Pyrimidine degradation in Agarivorans gilvus WH0801

Genome GCF_001420915.1 (Gammaproteobacteria); 6 of 7 orthologous groups present.

- PncA, Ureidoacrylate amidohydrolase (COG1335; EC 3.5.1.110): AR383_RS02320 (WP_055731677.1, 184 aa), AR383_RS06900 (WP_055732471.1, 217 aa)
  (1) (Z)-3-ureidoacrylate + H2O + H(+) = (Z)-3-aminoacrylate + NH4(+) + CO2. (2) (Z)-2-methylureidoacrylate + H2O + H(+) = (Z)-2-methylaminoacrylate + NH4(+) + CO2
- RidA, Enamine deaminase RidA (COG0251; EC 3.5.99.10): AR383_RS09705 (WP_055732951.1, 127 aa)
  (1) 2-iminobutanoate + H2O = 2-oxobutanoate + NH4(+). (2) 2-iminopropanoate + H2O = pyruvate + NH4(+)
- NfnB, Malonic semialdehyde reductase (COG0778; EC 1.1.1.298): AR383_RS02885 (WP_055731773.1, 179 aa), AR383_RS05010 (WP_229711104.1, 267 aa), AR383_RS15465 (WP_055733945.1, 214 aa), AR383_RS18505 (WP_055734470.1, 221 aa)
  3-hydroxypropanoate + NADP(+) = 3-oxopropanoate + NADPH + H(+)
- YdfG, 3-hydroxy acid dehydrogenase (COG4221; 1.1.1.298;EC 1.1.1.381): AR383_RS02625 (WP_055731724.1, 234 aa)
  3-hydroxypropanoate + NADP(+) = 3-oxopropanoate + NADPH + H(+); L-allo-threonine + NADP(+) = aminoacetone + CO2 + NADPH
- RutF, NADH-flavin reductase (COG1853; EC 1.5.1.42): AR383_RS09500 (WP_055732916.1, 204 aa)
  FMNH2 + NAD(+) = FMN + NADH + 2 H(+)
- UraA, Xanthine/uracil permease (COG2233): AR383_RS00420 (WP_055731335.1, 466 aa), AR383_RS10990 (WP_055733179.1, 471 aa), AR383_RS19435 (WP_198150266.1, 408 aa)
Not found in this genome: SsuD (COG2141)
